protein > synthesis > ribosomal protein > eukaryotic > 60S subunit > L18
Physcomitrium patens, MapMan bin assignment (MapMan 3, cosmoss V1.6)

Identifier: 29.2.1.2.2.18
Parent bin: protein > synthesis > ribosomal protein > eukaryotic > 60S subunit

Genes assigned to this bin (6):
- Pp1s2_233V6.1
- Pp1s304_9V6.1
- Pp1s45_11V6.1
- Pp1s45_191V6.1
- Pp1s536_8V6.1
- Pp1s536_8V6.2
